# Phytohormone action > auxin > conjugation and degradation > indole-3-acetic acid-amido synthetase

Organism: Beta vulgaris
Source: MapMan bin assignment (PLAZA 5.0)

Genes assigned to this bin (3):
- EL10Ac4g08025
- EL10Ac6g15677
- EL10Ac9g22251

Identifier: 11.2.3.1
Parent bin: Phytohormone action > auxin > conjugation and degradation
